A KEGG organism pathway
Organism: Schinkia acidoalkalinis CFF1
The steps and any description are KEGG's general ones. This genome's genes are matched to them by orthology.
Only part of this genome's gene assignments is listed here.

[Reactions]
* L-Methionine => S-Adenosyl-L-methionine. Orthophosphate + Diphosphate + S-Adenosyl-L-methionine <=> ATP + L-Methionine + H2O (R00177, EC 2.5.1.6). Catalysed by S-adenosylmethionine synthetase: metK (ACNQFZ_15115).
* 5'-Methylthioadenosine => 5-Methylthio-D-ribose. 5'-Methylthioadenosine + H2O <=> Adenine + 5-Methylthio-D-ribose (R01401, EC 3.2.2.9). Catalysed by adenosylhomocysteine nucleosidase: mtnN (ACNQFZ_16495).
* L-Cystathionine => L-Homocysteine. L-Cystathionine + H2O <=> L-Homocysteine + Ammonia + Pyruvate (R01286, EC 4.4.1.13). Catalysed by cysteine-S-conjugate beta-lyase: metC (ACNQFZ_14850).
* S-Adenosyl-L-homocysteine => S-Ribosyl-L-homocysteine. S-Adenosyl-L-homocysteine + H2O <=> S-Ribosyl-L-homocysteine + Adenine (R00194, EC 3.2.2.9). Catalysed by adenosylhomocysteine nucleosidase: mtnN.
* L-Cysteine <=> Pyruvate. L-Cysteine + H2O <=> Hydrogen sulfide + Pyruvate + Ammonia (R00782, EC 4.4.1.13). Catalysed by cysteine-S-conjugate beta-lyase: metC.
* L-Cystine => Thiocysteine. L-Cystine + H2O <=> Pyruvate + Ammonia + Thiocysteine (R02408, EC 4.4.1.13). Catalysed by cysteine-S-conjugate beta-lyase: metC.

The pathway described above: Cysteine and methionine metabolism - Schinkia acidoalkalinis CFF1
KEGG pathway sacl00270
Class: Metabolism > Amino acid metabolism
